Phosphatidylethanolamine biosynthesis in Alkalihalophilus marmarensis DSM 21297

Class: Phospholipid metabolism. Proteins placed by automatic annotation (unreviewed entries).

Other members. Genes: A33I_01480 (U6SJ42)
